DNA replication in Staphylococcus rostri

Class: Genetic information processing. Proteins placed by automatic annotation (unreviewed entries).

Member: ribonucleoside-diphosphate reductase (EC 1.17.4.1). Genes: CD122_04485 (A0A2K3YS10), nrdF (CD122_04480, A0A2K3YS32)
  a 2'-deoxyribonucleoside 5'-diphosphate + [thioredoxin]-disulfide + H2O = a ribonucleoside 5'-diphosphate + [thioredoxin]-dithiol [RHEA:23252]
